Organism: Mycolicibacterium fallax. Proteins placed by automatic annotation (unreviewed entries).

Member: phosphatidylglycerol--prolipoprotein diacylglyceryl transferase (EC 2.5.1.145). Genes: lgt (AWC04_15310, A0A1X1R7D1)
  L-cysteinyl-[prolipoprotein] + a 1,2-diacyl-sn-glycero-3-phospho-(1'-sn-glycerol) = an S-1,2-diacyl-sn-glyceryl-L-cysteinyl-[prolipoprotein] + sn-glycerol 1-phosphate + H(+) [RHEA:56712]

Pathway: lipoprotein biosynthesis (diacylglyceryl transfer) (protein modification) in Mycolicibacterium fallax.
